FMN biosynthesis in Orchesella cincta

Class: Cofactor biosynthesis. Proteins placed by automatic annotation (unreviewed entries).

Other members. Genes: Ocin01_11772 (A0A1D2MPH6)
